A KEGG organism pathway
Organism: Borreliella afzelii Tom3107 (Prokaryotes > Bacteria > Spirochaetota > Borreliella)
Projected from a reference pathway through KEGG orthologs, so not all of it need apply to this organism.

Genes:
  P612_04115: DNA mismatch repair protein MutS [K03555]
  P612_00480: DNA mismatch repair protein MutS [K07456]
  P612_01050: DNA mismatch repair protein MutL [K03572]
  P612_01710: DNA helicase [K03657; EC 5.6.2.4]
  P612_03105: ATPase AAA [K03657; EC 5.6.2.4]
  P612_01275: single-stranded DNA exonuclease [K07462; EC 3.1.-.-]
  P612_00560: single-stranded DNA-binding protein [K03111]
  P612_02965: DNA polymerase III subunit alpha [K02337; EC 2.7.7.7]
  P612_02220: DNA polymerase III subunit beta [K02338; EC 2.7.7.7]
  P612_02365: DNA polymerase III subunits gamma and tau [K02343; EC 2.7.7.7]
  P612_03940: DNA polymerase III subunit gamma/tau [K02343; EC 2.7.7.7]
  P612_02310: DNA polymerase III subunit delta [K02340; EC 2.7.7.7]
  ligA (P612_02810): NAD-dependent DNA ligase LigA [K01972; EC 6.5.1.2]

This pathway is Mismatch repair - Borreliella afzelii Tom3107.
KEGG pathway baft03430
Class: Genetic Information Processing > Replication and repair
